Lipid metabolism > fatty acid metabolism > citrate shuttle > MPC pyruvate carrier complex
Oryza sativa Japonica Group, MapMan bin assignment (MapMan store resource 541)

Identifier: 5.1.1.5
Parent bin: Lipid metabolism > fatty acid metabolism > citrate shuttle
Child terms with annotated genes: Lipid metabolism > fatty acid metabolism > citrate shuttle > MPC pyruvate carrier complex > component MPC1 (2); Lipid metabolism > fatty acid metabolism > citrate shuttle > MPC pyruvate carrier complex > component MPC2 (3)

Lipid metabolism > fatty acid metabolism > citrate shuttle > MPC pyruvate carrier complex > component MPC1 (2):
- LOC4345559 (mitochondrial pyruvate carrier 1)
- LOC4346901 (mitochondrial pyruvate carrier 1)

Lipid metabolism > fatty acid metabolism > citrate shuttle > MPC pyruvate carrier complex > component MPC2 (3):
- LOC4343123 (mitochondrial pyruvate carrier 4)
- LOC4343558 (mitochondrial pyruvate carrier 4)
- LOC4345333 (mitochondrial pyruvate carrier 4)
